UDP-alpha-D-glucuronate biosynthesis in Oikopleura dioica

Class: Nucleotide-sugar biosynthesis. Proteins placed by automatic annotation (unreviewed entries).

Sub-pathway: UDP-alpha-D-glucuronate from UDP-alpha-D-glucose
Step 1 of 1: UDP-glucose 6-dehydrogenase (EC 1.1.1.22). Genes: GSOID_T00010319001 (E4XFR7)
  UDP-alpha-D-glucose + 2 NAD(+) + H2O = UDP-alpha-D-glucuronate + 2 NADH + 3 H(+) [RHEA:23596]
